Siroheme biosynthesis in Sphingomonas oleivorans

Class: Porphyrin-containing compound metabolism. Proteins placed by automatic annotation (unreviewed entries).

Sub-pathway: sirohydrochlorin from precorrin-2
Step 1 of 1: precorrin-2 dehydrogenase (EC 1.3.1.76). Genes: CLG96_16810 (A0A2T5FU33)
  precorrin-2 + NAD(+) = sirohydrochlorin + NADH + 2 H(+) [RHEA:15613]

Not placed at a step:
Other members. Genes: cobA (CLG96_12115, A0A2T5FVU8), cobA (CLG96_10205, A0A2T5FXA9)
